Pyridoxal 5'-phosphate salvage in Glaciimonas soli

Class: Cofactor metabolism. Proteins placed by automatic annotation (unreviewed entries).

Sub-pathway: pyridoxal 5'-phosphate from pyridoxine 5'-phosphate
Step 1 of 1: pyridoxal 5'-phosphate synthase (EC 1.4.3.5). Genes: pdxH (GEV47_14510, A0A843YWL5)
  pyridoxine 5'-phosphate + O2 = pyridoxal 5'-phosphate + H2O2 [RHEA:15149]
  pyridoxamine 5'-phosphate + O2 + H2O = pyridoxal 5'-phosphate + H2O2 + NH4(+) [RHEA:15817]
